MapMan bin: Solute transport > carrier-mediated transport > MOP superfamily > MATE family > metal-citrate complex transporter (FRD)
Species: Asparagus officinalis
Database: MapMan bin assignment (PLAZA 5.0)
Identifier: 24.2.4.1.3
Parent bin: Solute transport > carrier-mediated transport > MOP superfamily > MATE family

Genes assigned to this bin (4):
- evm.TU.AsparagusV1_Unassigned.1131.V1.1
- evm.TU.AsparagusV1_08.1005.V1.1
- evm.TU.AsparagusV1_02.327.V1.1
- evm.TU.AsparagusV1_08.1002.V1.1
